Organism: Marinobacterium stanieri. Proteins placed by automatic annotation (unreviewed entries).

Sub-pathway: IMP from 5-formamido-1-(5-phospho-D-ribosyl)imidazole-4-carboxamide
Step 1 of 1: IMP cyclohydrolase (EC 3.5.4.10); phosphoribosylaminoimidazolecarboxamide formyltransferase (EC 2.1.2.3). Genes: purH (SAMN05421647_104313, A0A1N6SJU6)
  IMP + H2O = 5-formamido-1-(5-phospho-D-ribosyl)imidazole-4-carboxamide [RHEA:18445]
  (6R)-10-formyltetrahydrofolate + 5-amino-1-(5-phospho-beta-D-ribosyl)imidazole-4-carboxamide = 5-formamido-1-(5-phospho-D-ribosyl)imidazole-4-carboxamide + (6S)-5,6,7,8-tetrahydrofolate [RHEA:22192]

Sub-pathway: N(1)-(5-phospho-D-ribosyl)glycinamide from 5-phospho-alpha-D-ribose 1-diphosphate
Step 1 of 2: amidophosphoribosyltransferase (EC 2.4.2.14). Genes: purF (SAMN05421647_10237, A0A1N6PU51)
  5-phospho-beta-D-ribosylamine + L-glutamate + diphosphate = 5-phospho-alpha-D-ribose 1-diphosphate + L-glutamine + H2O [RHEA:14905]
Step 2 of 2: phosphoribosylamine--glycine ligase (EC 6.3.4.13). Genes: purD (SAMN05421647_104314, A0A1N6SJX7)
  5-phospho-beta-D-ribosylamine + glycine + ATP = N(1)-(5-phospho-beta-D-ribosyl)glycinamide + ADP + phosphate + H(+) [RHEA:17453]

Sub-pathway: N(2)-formyl-N(1)-(5-phospho-D-ribosyl)glycinamide from N(1)-(5-phospho-D-ribosyl)glycinamide (10-formyl THF route)
Step 1 of 1: phosphoribosylglycinamide formyltransferase 1 (EC 2.1.2.2). Genes: purN (SAMN05421647_107114, A0A1N6UNV0)
  N(1)-(5-phospho-beta-D-ribosyl)glycinamide + (6R)-10-formyltetrahydrofolate = N(2)-formyl-N(1)-(5-phospho-beta-D-ribosyl)glycinamide + (6S)-5,6,7,8-tetrahydrofolate + H(+) [RHEA:15053]

Sub-pathway: N(2)-formyl-N(1)-(5-phospho-D-ribosyl)glycinamide from N(1)-(5-phospho-D-ribosyl)glycinamide (formate route)
Step 1 of 1: phosphoribosylglycinamide formyltransferase 2 (EC 6.3.1.21). Genes: purT (SAMN05421647_107223, A0A1N6UV25)
  N(1)-(5-phospho-beta-D-ribosyl)glycinamide + formate + ATP = N(2)-formyl-N(1)-(5-phospho-beta-D-ribosyl)glycinamide + ADP + phosphate + H(+) [RHEA:24829]

Sub-pathway: 5-amino-1-(5-phospho-D-ribosyl)imidazole from N(2)-formyl-N(1)-(5-phospho-D-ribosyl)glycinamide
Step 1 of 2: phosphoribosylformylglycinamidine synthase (EC 6.3.5.3). Genes: purL (SAMN05421647_101301, A0A1N6NGI7)
  N(2)-formyl-N(1)-(5-phospho-beta-D-ribosyl)glycinamide + L-glutamine + ATP + H2O = 2-formamido-N(1)-(5-O-phospho-beta-D-ribosyl)acetamidine + L-glutamate + ADP + phosphate + H(+) [RHEA:17129]
Step 2 of 2: phosphoribosylformylglycinamidine cyclo-ligase (EC 6.3.3.1). Genes: purM (SAMN05421647_107113, A0A1N6UMQ9)
  2-formamido-N(1)-(5-O-phospho-beta-D-ribosyl)acetamidine + ATP = 5-amino-1-(5-phospho-beta-D-ribosyl)imidazole + ADP + phosphate + H(+) [RHEA:23032]

Sub-pathway: 5-amino-1-(5-phospho-D-ribosyl)imidazole-4-carboxylate from 5-amino-1-(5-phospho-D-ribosyl)imidazole (N5-CAIR route)
Step 1 of 2: 5-(carboxyamino)imidazole ribonucleotide synthase (EC 6.3.4.18). Genes: purK (SAMN05421647_11180, A0A1N6WP89)
  5-amino-1-(5-phospho-beta-D-ribosyl)imidazole + hydrogencarbonate + ATP = 5-carboxyamino-1-(5-phospho-D-ribosyl)imidazole + ADP + phosphate + 2 H(+) [RHEA:19317]
Step 2 of 2: 5-(carboxyamino)imidazole ribonucleotide mutase (EC 5.4.99.18). Genes: purE (SAMN05421647_11181, A0A1N6WP94)
  5-carboxyamino-1-(5-phospho-D-ribosyl)imidazole + H(+) = 5-amino-1-(5-phospho-D-ribosyl)imidazole-4-carboxylate [RHEA:13193]

Sub-pathway: 5-amino-1-(5-phospho-D-ribosyl)imidazole-4-carboxamide from 5-amino-1-(5-phospho-D-ribosyl)imidazole-4-carboxylate
Step 1 of 2: phosphoribosylaminoimidazolesuccinocarboxamide synthase (EC 6.3.2.6). Genes: purC (SAMN05421647_102506, A0A1N6QHB9)
  5-amino-1-(5-phospho-D-ribosyl)imidazole-4-carboxylate + L-aspartate + ATP = (2S)-2-[5-amino-1-(5-phospho-beta-D-ribosyl)imidazole-4-carboxamido]succinate + ADP + phosphate + 2 H(+) [RHEA:22628]
Step 2 of 2: adenylosuccinate lyase (EC 4.3.2.2). Genes: SAMN05421647_103113 (A0A1N6R4Y2)
  N(6)-(1,2-dicarboxyethyl)-AMP = fumarate + AMP [RHEA:16853]
  (2S)-2-[5-amino-1-(5-phospho-beta-D-ribosyl)imidazole-4-carboxamido]succinate = 5-amino-1-(5-phospho-beta-D-ribosyl)imidazole-4-carboxamide + fumarate [RHEA:23920]

Sub-pathway: formate from 10-formyl-5,6,7,8-tetrahydrofolate
Step 1 of 1: formyltetrahydrofolate deformylase (EC 3.5.1.10). Genes: purU (SAMN05421647_101821, A0A1N6P6V9), purU (SAMN05421647_105237, A0A1N6TBK8)
  (6R)-10-formyltetrahydrofolate + H2O = (6S)-5,6,7,8-tetrahydrofolate + formate + H(+) [RHEA:19833]

Pathway: IMP biosynthesis via de novo pathway (purine metabolism) in Marinobacterium stanieri.
